Organism: Lactobacillus iners DSM 13335. Proteins placed by automatic annotation (unreviewed entries).

Sub-pathway: D-ribose 5-phosphate from beta-D-ribopyranose
Step 2 of 2: ribokinase (EC 2.7.1.15). Genes: rbsK (HMPREF0520_1127, C8PDF7)
  D-ribose + ATP = D-ribose 5-phosphate + ADP + H(+) [RHEA:13697]

Pathway: D-ribose degradation (carbohydrate metabolism) in Lactobacillus iners DSM 13335.
